Organism: Williopsis jadinii. Proteins placed by automatic annotation (unreviewed entries).

Other members. Genes: CYBJADRAFT_175320 (A0A1E4RV86)

Pathway: IMP biosynthesis via salvage pathway (purine metabolism) in Williopsis jadinii.
